Organism: Miniimonas S16, genome GCF_003074035.1 (Actinomycetota); 7 of 7 orthologous groups of one pathway present.

- SsuD, Pyrimidine monooxygenase RutA (COG2141; EC 1.14.99.46): DCS86_RS00235 (WP_234417598.1, 344 aa), DCS86_RS00590 (WP_108719859.1, 362 aa), DCS86_RS02155 (WP_108717643.1, 267 aa), DCS86_RS02545 (WP_108719923.1, 396 aa), DCS86_RS03070 (WP_108717774.1, 335 aa), DCS86_RS03250 (WP_108717804.1, 341 aa), DCS86_RS03285 (WP_108717810.1, 280 aa), DCS86_RS06795 (WP_108718367.1, 381 aa), DCS86_RS06905 (WP_108718383.1, 297 aa), DCS86_RS07295 (WP_108718452.1, 370 aa), DCS86_RS07310 (WP_108718455.1, 433 aa), DCS86_RS07325 (WP_108718458.1, 482 aa), DCS86_RS07330 (WP_108718459.1, 377 aa), DCS86_RS07635 (WP_108718500.1, 261 aa), DCS86_RS08310 (WP_108718610.1, 340 aa), DCS86_RS08390 (WP_108718621.1, 306 aa), DCS86_RS08405 (WP_108718624.1, 348 aa), DCS86_RS09480 (WP_108718791.1, 351 aa), DCS86_RS13585 (WP_108719450.1, 341 aa), DCS86_RS13650 (WP_108719461.1, 361 aa), DCS86_RS13795 (WP_108719486.1, 270 aa), DCS86_RS14475 (WP_108719590.1, 335 aa)
- PncA, Ureidoacrylate amidohydrolase (COG1335; EC 3.5.1.110): DCS86_RS05095 (WP_108718095.1, 189 aa)
- RidA, Enamine deaminase RidA (COG0251; EC 3.5.99.10): DCS86_RS09900 (WP_108718859.1, 118 aa)
- NfnB, Malonic semialdehyde reductase (COG0778; EC 1.1.1.298): DCS86_RS12275 (WP_108719234.1, 204 aa), DCS86_RS12390 (WP_108719253.1, 344 aa)
- YdfG, 3-hydroxy acid dehydrogenase (COG4221; 1.1.1.298;EC 1.1.1.381): DCS86_RS14505 (WP_108720262.1, 255 aa), DCS86_RS15265 (WP_108720288.1, 292 aa), DCS86_RS17640 (WP_304595672.1, 274 aa)
- RutF, NADH-flavin reductase (COG1853; EC 1.5.1.42): DCS86_RS03075 (WP_234417708.1, 193 aa), DCS86_RS04480 (WP_234417765.1, 174 aa), DCS86_RS07315 (WP_108718456.1, 187 aa)
- UraA, Xanthine/uracil permease (COG2233): DCS86_RS03670 (WP_108717863.1, 492 aa), DCS86_RS07725 (WP_108718515.1, 444 aa)

Pathway or system: Pyrimidine degradation.
